Alpha-glycerophosphate cycle in Drosophila kikkawai

Class: Phospholipid metabolism. Proteins placed by automatic annotation (unreviewed entries).

Member: glycerol-3-phosphate dehydrogenase (NAD(+)) (EC 1.1.1.8). Genes: Gpdh2 (A0A6P4HTA8), Gpdh3 (A0A6P4I3N2), Gpdh1 (A0A6P4IHB5)
  sn-glycerol 3-phosphate + NAD(+) = dihydroxyacetone phosphate + NADH + H(+) [RHEA:11092]
